# Glyoxylate and dicarboxylate metabolism - Schistosoma haematobium (urinary blood fluke)
KEGG pathway shx00630
Organism: Schistosoma haematobium (urinary blood fluke) (Eukaryotes > Animals > other Protostomes > Flatworms)
Derived from the reference map by orthology, which does not show that the pathway is active here.
Class: Metabolism > Carbohydrate metabolism

## Glyoxylate cycle (module M00012, partly present)
Step 1: Acetyl-CoA + Oxaloacetate <=> Citrate. Citrate + CoA <=> Acetyl-CoA + H2O + Oxaloacetate (R00351, EC 2.3.3.1). Catalysed by citrate synthase: MS3_00004863.
Step 2: Citrate <=> cis-Aconitate. Citrate <=> cis-Aconitate + H2O (R01325, EC 4.2.1.3). Catalysed by aconitate hydratase: ACO2_1 (MS3_00008550).
Step 3: cis-Aconitate <=> Isocitrate. Isocitrate <=> cis-Aconitate + H2O (R01900, EC 4.2.1.3). Catalysed by aconitate hydratase: ACO2_1.
Step 4: Isocitrate => Glyoxylate. Reaction R00479. No gene is listed for this step.
Step 5: Acetyl-CoA + Glyoxylate => (S)-Malate. Reaction R00472 or R00473 then R10612. No gene is listed for this step.
Step 6: (S)-Malate <=> Oxaloacetate. (S)-Malate + NAD+ <=> Oxaloacetate + NADH + H+ (R00342, EC 1.1.1.37). Catalysed by malate dehydrogenase: MDH1_1 (MS3_00005651); malate dehydrogenase: MDH2 (MS3_00010820).

## Propanoyl-CoA metabolism, propanoyl-CoA => succinyl-CoA (module M00741, partly present)
Step 1: Propanoyl-CoA => (S)-Methylmalonyl-CoA. ATP + Propanoyl-CoA + HCO3- <=> ADP + Orthophosphate + (S)-Methylmalonyl-CoA (R01859, EC 6.4.1.3). Catalysed by propionyl-CoA carboxylase alpha subunit: PCCA1 (MS3_00010073); propionyl-CoA carboxylase beta subunit: MS3_00010041.
Step 2: (S)-Methylmalonyl-CoA => (R)-Methylmalonyl-CoA. Reaction R02765. No gene is listed for this step.
Step 3: (R)-Methylmalonyl-CoA <=> Succinyl-CoA (R00833, EC 5.4.99.2). Catalysed by methylmalonyl-CoA mutase: MS3_00009503.

## Further reactions
- 2-Phosphoglycolate => Glycolate. 2-Phosphoglycolate + H2O <=> Glycolate + Orthophosphate (R01334, EC 3.1.3.18). Catalysed by phosphoglycolate phosphatase: MS3_00005698.
- Glycine => L-Serine. 5,10-Methylenetetrahydrofolate + Glycine + H2O <=> Tetrahydrofolate + L-Serine (R00945, EC 2.1.2.1). Catalysed by glycine hydroxymethyltransferase: SHMT2_1 (MS3_00001692).
- Glycine => Ammonia. Glycine + Tetrahydrofolate + NAD+ <=> 5,10-Methylenetetrahydrofolate + Ammonia + CO2 + NADH + H+ (R01221, EC 1.4.1.27). Catalysed by glycine cleavage system P protein (glycine dehydrogenase): MS3_00003368; dihydrolipoyl dehydrogenase: MS3_00006363.
- L-Glutamate => L-Glutamine. ATP + L-Glutamate + Ammonia <=> ADP + Orthophosphate + L-Glutamine (R00253, EC 6.3.1.2). Catalysed by glutamine synthetase: MS3_00002051.
- Acetate => Acetyl-CoA. ATP + Acetate + CoA <=> AMP + Diphosphate + Acetyl-CoA (R00235, EC 6.2.1.1). Catalysed by acetyl-CoA synthetase: ACSS2_1 (MS3_00007924).
- N-Formylderivatives => Formate. L-Formylkynurenine + H2O <=> Formate + L-Kynurenine (R01959, EC 3.5.1.9). Catalysed by arylformamidase: ZDHHC2_1 (MS3_00005159).
